Lysosomal Acid Lipase Deficiency (Wolman Disease) (SMP0125640)

Organism: Homo sapiens
Category: Disease

Reactions among these elements:
1. 7-Dehydrodesmosterol + NADPH <=> 7-Dehydrocholesterol + NADP; enzyme: Delta(24)-sterol reductase (DHCR24)
2. 7-Dehydrocholesterol + NADPH => Cholesterol + NADP; enzyme: 3-beta-hydroxysteroid-Delta(8),Delta(7)-isomerase (EBP)
3. Cholesterol + NADP <=> Desmosterol + Hydrogen Ion + NADPH; enzyme: Delta(24)-sterol reductase (DHCR24)
4. Desmosterol + NADP => Cholesterol + Hydrogen Ion + NADPH; enzyme: Delta(24)-sterol reductase (DHCR24)
5. Cholesterol + Fatty acid => Cholesterol Ester + Water; enzyme: Sterol O-acyltransferase 1 (SOAT1), Lysosomal acid lipase/cholesteryl ester hydrolase (LIPA)
6. 7-Dehydrocholesterol => Vitamin D3
7. 7-Dehydrocholesterol => 8-Dehydrocholesterol
8. 2 Acetyl-CoA <=> Acetoacetyl-CoA + Coenzyme A; enzyme: Acetyl-CoA acetyltransferase, cytosolic (ACAT2)
9. Acetyl-CoA + Acetoacetyl-CoA + Water => 3-Hydroxy-3-methylglutaryl-CoA + Coenzyme A; enzyme: Hydroxymethylglutaryl-CoA synthase, mitochondrial (HMGCS2)
10. 3-Hydroxy-3-methylglutaryl-CoA + NADPH => Mevalonic acid + NADP + Coenzyme A; enzyme: 3-Hydroxy-3-methylglutaryl-coenzyme A reductase (HMGCR), 3-hydroxy-3-methylglutaryl-coenzyme A reductase
11. Mevalonic acid + Adenosine triphosphate => Mevalonic acid-5P + Adenosine diphosphate; enzyme: Mevalonate kinase (MVK)
12. Adenosine triphosphate + Mevalonic acid-5P => Adenosine diphosphate + (R)-5-Diphosphomevalonic acid; enzyme: Phosphomevalonate kinase (PMVK)
13. Adenosine triphosphate + (R)-5-Diphosphomevalonic acid => Adenosine diphosphate + Phosphate + Isopentenyl pyrophosphate + Carbon dioxide; enzyme: Diphosphomevalonate decarboxylase (MVD)
14. Isopentenyl pyrophosphate <=> Dimethylallylpyrophosphate; enzyme: Isopentenyl-diphosphate Delta-isomerase 1 (IDI1)
15. Dimethylallylpyrophosphate + Isopentenyl pyrophosphate => Geranyl-PP + Pyrophosphate; enzyme: Farnesyl pyrophosphate synthase (FDPS), Geranylgeranyl pyrophosphate synthase (GGPS1)
16. Geranyl-PP + Isopentenyl pyrophosphate => Farnesyl pyrophosphate + Pyrophosphate; enzyme: Farnesyl pyrophosphate synthase (FDPS), Geranylgeranyl pyrophosphate synthase (GGPS1)
17. 2 Farnesyl pyrophosphate + NADPH => Squalene + NADP + 2 Pyrophosphate; enzyme: Squalene synthase (FDFT1), squalene synthase
18. Squalene + Oxygen + NADPH => (S)-2,3-Epoxysqualene + Water + NADP; enzyme: Squalene monooxygenase (SQLE), squalene monooxygenase
19. (S)-2,3-Epoxysqualene => Lanosterol; enzyme: Lanosterol synthase (LSS)
20. Lanosterol + NADPH <=> 24,25-Dihydrolanosterol + NADP; enzyme: Delta(24)-sterol reductase (DHCR24)
21. Lanosterol + 3 Oxygen + 3 NADPH => 4,4-Dimethylcholesta-8,14,24-trienol + Formic acid + 3 NADP + 4 Water; enzyme: Lanosterol 14-alpha demethylase (CYP51A1)
22. 4,4-Dimethylcholesta-8,14,24-trienol + NADPH => 4,4-Dimethyl-5a-cholesta-8,24-dien-3-b-ol + NADP; enzyme: Delta(14)-sterol reductase (TM7SF2)
23. 4,4-Dimethyl-5a-cholesta-8,24-dien-3-b-ol + NADPH => 4,4-Dimethyl-5a-cholesta-8-en-3b-ol + NADP; enzyme: Delta(24)-sterol reductase (DHCR24)
24. 4,4-Dimethyl-5a-cholesta-8,24-dien-3-b-ol + 3 NADPH + 3 Oxygen => 4a-Methylzymosterol-4-carboxylic acid + 3 NADP + 4 Water; enzyme: Methylsterol monooxygenase 1 (MSMO1)
25. 4a-Methylzymosterol-4-carboxylic acid + NADP => 3-Keto-4-methylzymosterol + NADPH + Carbon dioxide; enzyme: Sterol-4-alpha-carboxylate 3-dehydrogenase, decarboxylating (NSDHL)
26. 3-Keto-4-methylzymosterol + NADPH => 4a-Methylzymosterol + NADP; enzyme: 3-keto-steroid reductase (HSD17B7)
27. 4a-Methylzymosterol => Zymosterol intermediate 2
28. Zymosterol intermediate 2 => 5a-Cholesta-7,24-dien-3b-ol; enzyme: 3-beta-hydroxysteroid-Delta(8),Delta(7)-isomerase (EBP)
29. 5a-Cholesta-7,24-dien-3b-ol + NADPH <=> Lathosterol + NADP; enzyme: Delta(24)-sterol reductase (DHCR24)
30. Lathosterol => 5a-Cholest-8-en-3b-ol; enzyme: 3-beta-hydroxysteroid-Delta(8),Delta(7)-isomerase (EBP)
31. Lathosterol + NADPH + Oxygen <=> 7-Dehydrocholesterol + NADP + 2 Water; enzyme: Lathosterol oxidase (SC5D)
32. Zymosterol intermediate 2 + NADPH => 5a-Cholest-8-en-3b-ol + NADP; enzyme: Delta(24)-sterol reductase (DHCR24)
33. 3-Keto-4-methylzymosterol + NADP => 4a-Methylzymosterol + NADPH + Hydrogen Ion; enzyme: 3-keto-steroid reductase (HSD17B7)
34. Isopentenyl pyrophosphate => Geranyl-PP; enzyme: Farnesyl pyrophosphate synthase (FDPS)
35. Acetoacetyl-CoA => 3-Hydroxy-3-methylglutaryl-CoA; enzyme: Hydroxymethylglutaryl-CoA synthase, mitochondrial (HMGCS2)
36. 2 Acetyl-CoA <=> Acetoacetyl-CoA; enzyme: Acetyl-CoA acetyltransferase, cytosolic (ACAT2)

Proteins:
Acetyl-CoA acetyltransferase, cytosolic (ACAT2, Q9BWD1); Hydroxymethylglutaryl-CoA synthase, mitochondrial (HMGCS2, P54868); Mevalonate kinase (MVK, Q03426); Phosphomevalonate kinase (PMVK, Q15126); Diphosphomevalonate decarboxylase (MVD, P53602); Isopentenyl-diphosphate Delta-isomerase 1 (IDI1, Q13907); Farnesyl pyrophosphate synthase (FDPS, P14324); Geranylgeranyl pyrophosphate synthase (GGPS1, O95749); Squalene synthase (FDFT1, P37268); Squalene monooxygenase (SQLE, Q14534); Lanosterol synthase (LSS, P48449); Delta(24)-sterol reductase (DHCR24, Q15392); Lanosterol 14-alpha demethylase (CYP51A1, Q16850); Delta(14)-sterol reductase (TM7SF2, O76062); Methylsterol monooxygenase 1 (MSMO1, Q15800); Sterol-4-alpha-carboxylate 3-dehydrogenase, decarboxylating (NSDHL, Q15738); 3-keto-steroid reductase (HSD17B7, P56937); 3-beta-hydroxysteroid-Delta(8),Delta(7)-isomerase (EBP, Q15125); Lathosterol oxidase (SC5D, O75845); 3-Hydroxy-3-methylglutaryl-coenzyme A reductase (HMGCR, P04035); Sterol O-acyltransferase 1 (SOAT1, P35610); Lysosomal acid lipase/cholesteryl ester hydrolase (LIPA, P38571)

Compounds and other labels in the diagram:
(R)-5-Diphosphomevalonic acid; (S)-2,3-Epoxysqualene; 24,25-Dihydrolanosterol; 3-Hydroxy-3-methylglutaryl-CoA; 3-Keto-4-methylzymosterol; 4,4-Dimethyl-5a-cholesta-8,24-dien-3-b-ol; 4,4-Dimethyl-5a-cholesta-8-en-3b-ol; 4,4-Dimethylcholesta-8,14,24-trienol; 4a-Methylzymosterol; 4a-Methylzymosterol-4-carboxylic acid; 5a-Cholest-8-en-3b-ol; 5a-Cholesta-7,24-dien-3b-ol; 7-Dehydrocholesterol; 7-Dehydrodesmosterol; 8-Dehydrocholesterol; Acetoacetyl-CoA; Acetyl-CoA; Adenosine diphosphate; Adenosine triphosphate; Bile Acid ; Carbon dioxide; Cholesterol; Cholesterol Ester; Coenzyme A; Desmosterol; Dimethylallylpyrophosphate; FAD; Farnesyl pyrophosphate; Fatty acid; Formic acid; Geranyl-PP; HMG-CoA; Isopentenyl pyrophosphate; Lanosterol; Lathosterol; Magnesium; Mevalonic acid; Mevalonic acid-5P; NADP; NADPH; Oxygen; Phosphate; Pyrophosphate; Pyruvate; Squalene; Vitamin D3; Water; Zymosterol intermediate 2

Summary:
Lysosomal Acid Lipase Deficiency, also known as Wolman disease, is predictably enough the result of a specific defect in lysosomal acid lipase. The defect results from a mutation on the 10th chromosome to the LIPA gene. Of interest is that the nature of the particular defect to the LIPA gene can result in two major, and distinct disorders. The first and more severe is the infantile-onset Wolman disease, whereas the other less severe disorder is late-onset cholesteryl ester storage diseas, also known as CESD. These two disorders are the product of mutations to different regions of the LIPA gene. Wolman disease is characterized by increased transaminases in serum, and increased cholesteryl esters and triglycerides in various tissues. Symptoms include anemia, diarrhea, vomiting, failure to thrive, enlarged liver, malabsorption, steatorrhea and abdominal pain.

References:
PMID 8146180, PMID 8020990, PMID 216225, PMID 8956047, PMID 27809430, PMID 12602122, PMID 7911016, PMID 14702039, PMID 14574404